Organism: Choiromyces venosus 120613-1. Proteins placed by automatic annotation (unreviewed entries).

Member: sphingolipid 4-desaturase (EC 1.14.19.17). Genes: L873DRAFT_1719528 (A0A3N4J0T6)
  an N-acylsphinganine + 2 Fe(II)-[cytochrome b5] + O2 + 2 H(+) = an N-acylsphing-4-enine + 2 Fe(III)-[cytochrome b5] + 2 H2O [RHEA:46544]
Other members. Genes: L873DRAFT_1684579 (A0A3N4JLS9), L873DRAFT_1669476 (A0A3N4K2B8)

Pathway: sphingolipid metabolism (lipid metabolism) in Choiromyces venosus 120613-1.
